# RNA processing > RNA surveillance > mRNA deadenylation-dependent decay > mRNA deadenylation > CCR4-NOT complex > scaffold component NOT1

Organism: Oryza sativa Kitaake
Source: MapMan bin assignment (PLAZA 5.0)

Genes assigned to this bin (2):
- OsKitaake03g002600
- OsKitaake10g187800

Identifier: 16.4.2.1.2.3
Parent bin: RNA processing > RNA surveillance > mRNA deadenylation-dependent decay > mRNA deadenylation > CCR4-NOT complex
